Guanine degradation in Sporosarcina globispora

Class: Purine metabolism. Proteins placed by automatic annotation (unreviewed entries).

Sub-pathway: xanthine from guanine
Step 1 of 1: guanine deaminase (EC 3.5.4.3). Genes: AF332_03590 (A0A0M0G8Z9)
  guanine + H2O + H(+) = xanthine + NH4(+) [RHEA:14665]
